Organism: Caenorhabditis elegans

Inferred computationally, by protein orthology, from the curated human pathway; names of forms and residue numbers follow that pathway's proteins.

Steps (the source gives no order; links and order are inferred where one step's product is used by another):

Reaction 1: hp-IRAK1,hp-IRAK4 bind Pellino1,2,3
Reaction: 2 peli-1 + hp-IRAK1, IRAK4 → hp-IRAK1:Pellino, IRAK4:Pellino
Compartment: cytosol
Where:
  hp-IRAK1, IRAK4 = any of p-2S,S376,T,T209,T387-IRAK1 (pik-1), IRAK4 (pik-1)
  p-2S,S376,T,T209,T387-IRAK1 (pik-1): with O-phospho-L-threonine at 387, O-phospho-L-serine at 376, O-phospho-L-threonine at 209, 2 x O-phospho-L-serine, O-phospho-L-threonine
  hp-IRAK1:Pellino, IRAK4:Pellino = any of hp-IRAK1: Pellino-1,2,3, IRAK4: Pellino-1,2,3
  hp-IRAK1: Pellino-1,2,3 = complex of peli-1, p-2S,S376,T,T209,T387-IRAK1 (pik-1)
  IRAK4: Pellino-1,2,3 = complex of peli-1, IRAK4 (pik-1)
References, PMID: 12860405, 17997719, 12496252, 15917247, 17675297
Next: step 2

Reaction 2: hp-IRAK1, hp-IRAK4 4 phosphorylate Pellino-1 and 2
Reaction: ATP + hp-IRAK1:Pellino, IRAK4:Pellino → ADP + hp-IRAK1:p-Pellino, IRAK4:p-Pellino
Compartment: cytosol
Catalyst: hp-IRAK1:Pellino, IRAK4:Pellino, protein serine/threonine kinase activity (EC 2.7.11.-)
Where:
  hp-IRAK1:p-Pellino, IRAK4:p-Pellino = any of hp-IRAK1: p-Pellino-1,2,(3), IRAK4: p-Pellino-1,2,3
  hp-IRAK1: p-Pellino-1,2,(3) = complex of phospho-peli-1, p-2S,S376,T,T209,T387-IRAK1 (pik-1)
  phospho-peli-1: with phosphorylated residue
  IRAK4: p-Pellino-1,2,3 = complex of IRAK4 (pik-1), phospho-peli-1
References, PMID: 12860405, 19264966
Next: step 3

Reaction 3: hp-IRAK1:p-Pellino, IRAK4:p-Pellino bind UBE2N:UBE2V1
Reaction: 2 UBE2N:UBE2V1:K63polyUb + hp-IRAK1:p-Pellino, IRAK4:p-Pellino → IRAK1:Pellino:E2 complexes
Compartment: cytosol
Where:
  UBE2N:UBE2V1:K63polyUb = complex of uev-1, K63polyUb, ubc-13
  IRAK1:Pellino:E2 complexes = any of hp-IRAK1: p-Pellino-1,2,(3):UBE2N:UBE2V1:K63polyUb, IRAK4: p-Pellino-1,2,3:UBE2N:UBE2V1:K63polyUb
  hp-IRAK1: p-Pellino-1,2,(3):UBE2N:UBE2V1:K63polyUb = complex of UBE2N:UBE2V1:K63polyUb, hp-IRAK1: p-Pellino-1,2,(3)
  IRAK4: p-Pellino-1,2,3:UBE2N:UBE2V1:K63polyUb = complex of UBE2N:UBE2V1:K63polyUb, IRAK4: p-Pellino-1,2,3
References, PMID: 18347055, 17997719, 19022706, 16884718, 18180283, 18326498

Reaction 4: Pellino ubiquitinates IRAK1
Reaction: hp-IRAK1: p-Pellino-1,2,(3):UBE2N:UBE2V1:K63polyUb → K63polyUb-hp-IRAK1:p-Pellino-1,2,(3):UBE2N:UBE2V1
Compartment: cytosol
Catalyst: hp-IRAK1: p-Pellino-1,2,(3):UBE2N:UBE2V1:K63polyUb, ubiquitin-protein transferase activity (EC 6.3.2.19)
Where:
  K63polyUb-hp-IRAK1:p-Pellino-1,2,(3):UBE2N:UBE2V1 = complex of K63polyUb-hp-IRAK1:p-Pellino-1,2,(3), UBE2N:UBE2V1
  K63polyUb-hp-IRAK1:p-Pellino-1,2,(3) = complex of phospho-K63polyUb-hp-IRAK1 (pik-1), phospho-peli-1
  phospho-K63polyUb-hp-IRAK1 (pik-1): with O-phospho-L-threonine at 209, O-phospho-L-serine at 376, O-phospho-L-threonine at 387, O-phospho-L-threonine, 2 x O-phospho-L-serine, ubiquitinylated lysine at 134, ubiquitinylated lysine at 160
  UBE2N:UBE2V1 = complex of uev-1, ubc-13
References, PMID: 18347055, 17997719, 19022706, 16884718, 18180283, 18326498
Next: step 5

Reaction 5: K63polyUb-IRAK1 dissociates
Reaction: K63polyUb-hp-IRAK1:p-Pellino-1,2,(3):UBE2N:UBE2V1 → UBE2N:UBE2V1 + phospho-peli-1 + phospho-K63polyUb-hp-IRAK1 (pik-1)
Compartment: cytosol
References, PMID: 18347055, 17997719, 19022706, 16884718, 18180283, 18326498

Reaction 6: TRAF6 is K63 poly-ubiquitinated
Reaction: hp-IRAK1:3xTRAF6:3xUBE2N:UBE2V1:K63polyUb → hp-IRAK1:3xK63-polyUb-TRAF6:3xUBE2N:UBE2V1
Compartment: cytosol
Catalyst: hp-IRAK1:3xTRAF6:3xUBE2N:UBE2V1:K63polyUb, ubiquitin-protein transferase activity (EC 6.3.2.19)
Where:
  hp-IRAK1:3xTRAF6:3xUBE2N:UBE2V1:K63polyUb = complex of hp-IRAK1:3xTRAF6, 3 UBE2N:UBE2V1:K63polyUb
  hp-IRAK1:3xTRAF6 = complex of p-2S,S376,T,T209,T387-IRAK1:TRAF6, 2 Ghost homologue of TRAF6
  p-2S,S376,T,T209,T387-IRAK1:TRAF6 = complex of p-2S,S376,T,T209,T387-IRAK1 (pik-1), Ghost homologue of TRAF6
  hp-IRAK1:3xK63-polyUb-TRAF6:3xUBE2N:UBE2V1 = complex of hp-IRAK1:K63polyUb-TRAF6, 3 UBE2N:UBE2V1, 2 Ghost homologue of K63polyUb-TRAF6
  hp-IRAK1:K63polyUb-TRAF6 = complex of p-2S,S376,T,T209,T387-IRAK1 (pik-1), Ghost homologue of K63polyUb-TRAF6
References, PMID: 17135271

Genes (4): peli-1, pik-1, ubc-13, uev-1

Pathway: Interleukin-1 signaling
Reactome R-CEL-9020702; GO: interleukin-1-mediated signaling pathway (GO:0070498)

Part of: Interleukin-1 family signaling

References, PMID: 11278614, 17507369, 18347055, 17997719, 20086235, 27307043, 19161412, 18276832, 12445398, 16884718, 16286016, 10899313, 17675297, 10094049, 22315422, 11057907, 25557042, 11081518, 11879550